Organism: Mycobacterium szulgai. Proteins placed by automatic annotation (unreviewed entries).

Member: pyridoxal 5'-phosphate synthase (glutamine hydrolyzing) (EC 4.3.3.6). Genes: pdxS (AWC27_26700, A0A1X2ENE8)
  aldehydo-D-ribose 5-phosphate + D-glyceraldehyde 3-phosphate + L-glutamine = pyridoxal 5'-phosphate + L-glutamate + phosphate + 3 H2O + H(+) [RHEA:31507]
Member: pyridoxal 5'-phosphate synthase (glutamine hydrolyzing) (EC 4.3.3.6); glutaminase (EC 3.5.1.2). Genes: pdxT (AWC27_26710, A0A1X2EMC9)
  aldehydo-D-ribose 5-phosphate + D-glyceraldehyde 3-phosphate + L-glutamine = pyridoxal 5'-phosphate + L-glutamate + phosphate + 3 H2O + H(+) [RHEA:31507]
  L-glutamine + H2O = L-glutamate + NH4(+) [RHEA:15889]

Pathway: pyridoxal 5'-phosphate biosynthesis (cofactor biosynthesis) in Mycobacterium szulgai.
